Lipid metabolism > sphingolipid metabolism > sphingolipid homeostasis
Lotus japonicus, MapMan bin assignment (MapMan store resource 543)

Identifier: 5.4.6
Parent bin: Lipid metabolism > sphingolipid metabolism
Child terms with annotated genes: Lipid metabolism > sphingolipid metabolism > sphingolipid homeostasis > ceramidase activities (7); Lipid metabolism > sphingolipid metabolism > sphingolipid homeostasis > glucosylceramidase (GCD) (2)

Lipid metabolism > sphingolipid metabolism > sphingolipid homeostasis > ceramidase activities (7):
lotjagi1g1v0010900, lotjagi4g1v0009000, lotjagi4g1v0022700, lotjagi6g1v0135100, lotjagi6g1v0192400, lotjagi6g1v0287500, lotjagi6g1v0309300

Lipid metabolism > sphingolipid metabolism > sphingolipid homeostasis > glucosylceramidase (GCD) (2):
- lotjagi4g1v0001000
- lotjagi5g1v0163400
